Pathway: Base excision repair - Pusillibacter faecalis
KEGG pathway pfaa03410
Organism: Pusillibacter faecalis (Prokaryotes > Bacteria > Clostridia > Pusillibacter)
Derived from the reference map by orthology, which does not show that the pathway is active here.
Class: Genetic Information Processing > Replication and repair

Genes:
- nth (MM59RIKEN_33280): endonuclease III [K10773; EC 3.2.2.-, 4.2.99.18]
- mutY (MM59RIKEN_10840): A/G-specific adenine glycosylase [K03575; EC 3.2.2.31]
- MM59RIKEN_33040: putative 3-methyladenine DNA glycosylase [K03652; EC 3.2.2.21]
- MM59RIKEN_08150: uracil-DNA glycosylase [K21929; EC 3.2.2.27]
- exoA (MM59RIKEN_14160): exodeoxyribonuclease [K01142; EC 3.1.11.2]
- nfo (MM59RIKEN_17360): putative endonuclease 4 [K01151; EC 3.1.21.2]
- MM59RIKEN_28130: DNA polymerase [K02335; EC 2.7.7.7]
- recJ (MM59RIKEN_17420): single-stranded-DNA-specific exonuclease RecJ [K07462; EC 3.1.-.-]
- ligA (MM59RIKEN_32440): DNA ligase [K01972; EC 6.5.1.2]
